Tprg1l
Organism: Rattus norvegicus (translated from human by orthology)
Evidence: text mining, prediction, high-throughput screens or automatic expansion of pathway diagrams; not curated as such by hand
Identifier: A8WCF8
Protein name: Tumor protein p63-regulated gene 1-like protein

Text-mined or predicted regulation:
A0A8I5ZMQ8 regulates transcription of Tprg1l [ARACNe-GTEx, PAZAR, DoRothEA confidence D; PMID 20219941, 21795385]
E2f4 regulates transcription of Tprg1l [PAZAR, DoRothEA confidence D; PMID 21247883]
Ets1 regulates transcription of Tprg1l [PAZAR, DoRothEA confidence D; PMID 20019798]
Hnf4a regulates transcription of Tprg1l [PAZAR, DoRothEA confidence D; PMID 21646355]
Transcription factors without a cited paper, each regulates transcription of Tprg1l: Egr1, Fos [PAZAR, DoRothEA confidence D]; Foxa1 [ENCODE-proximal, JASPAR, PAZAR, DoRothEA confidence C]; Foxp1 [JASPAR, PAZAR, DoRothEA confidence C]